AGORA2 Paeniclostridium sordellii E204: Lysine metabolism
Organism: Paeniclostridium sordellii E204
5 reactions and 6 genes.
Reactions are grouped by the subsystem they have in other AGORA2 strains.

- H2O + N6-Acetyl-LL-2,6-diaminoheptanedioate <=> LL-2,6-Diaminoheptanedioate + Acetate in the cytoplasm. N-acetyl-L,L-diaminopimelate deacetylase (EC 3.5.1.47), encoded by Paeniclostridium_sordellii_E204__.RAST.CDS.2572 or Paeniclostridium_sordellii_E204__.RAST.CDS.1342 or Paeniclostridium_sordellii_E204__.RAST.CDS.470.
- LL-2,6-Diaminoheptanedioate <=> meso-2,6-Diaminoheptanedioate in the cytoplasm. diaminopimelate epimerase (EC 5.1.1.7), encoded by Paeniclostridium_sordellii_E204__.RAST.CDS.2360.
- L-2-Amino-6-oxopimelate => H2O + H+ + 2,3,4,5-Tetrahydrodipicolinate in the cytoplasm. L-2-Amino-6-oxopimelate conversion to 2,3,4,5-Tetrahydrodipicolinate (spontaneous), no gene assigned.
- L-lysine <=> (3S)-3,6-Diaminohexanoate in the cytoplasm. Lysine 2,3-aminomutase (EC 5.4.3.2), encoded by Paeniclostridium_sordellii_E204__.RAST.CDS.1938.
- H+ + L-lysine => 1,5-Diaminopentane + CO2 in the cytoplasm. lysine decarboxylase (EC 4.1.1.18), encoded by Paeniclostridium_sordellii_E204__.RAST.CDS.1375.

Genes: Paeniclostridium_sordellii_E204__.RAST.CDS.2572, Paeniclostridium_sordellii_E204__.RAST.CDS.1342, Paeniclostridium_sordellii_E204__.RAST.CDS.470, Paeniclostridium_sordellii_E204__.RAST.CDS.2360, Paeniclostridium_sordellii_E204__.RAST.CDS.1938, Paeniclostridium_sordellii_E204__.RAST.CDS.1375